L-tryptophan biosynthesis in Glycomyces harbinensis

Class: Amino-acid biosynthesis. Proteins placed by automatic annotation (unreviewed entries).

Sub-pathway: L-tryptophan from chorismate
Step 1 of 5: anthranilate synthase (EC 4.1.3.27). Genes: SAMN05216270_11795 (A0A1G7BQE5)
  chorismate + L-glutamine = anthranilate + pyruvate + L-glutamate + H(+) [RHEA:21732]
Step 2 of 5: anthranilate phosphoribosyltransferase (EC 2.4.2.18). Genes: trpD (SAMN05216270_112134, A0A1G7A3H0)
  N-(5-phospho-beta-D-ribosyl)anthranilate + diphosphate = 5-phospho-alpha-D-ribose 1-diphosphate + anthranilate [RHEA:11768]
Step 4 of 5: indole-3-glycerol-phosphate synthase (EC 4.1.1.48). Genes: trpC (SAMN05216270_102148, A0A1G6SME0)
  1-(2-carboxyphenylamino)-1-deoxy-D-ribulose 5-phosphate + H(+) = (1S,2R)-1-C-(indol-3-yl)glycerol 3-phosphate + CO2 + H2O [RHEA:23476]
Step 5 of 5: tryptophan synthase (EC 4.2.1.20). Genes: trpA (SAMN05216270_102146, A0A1G6SK91), trpB (SAMN05216270_102147, A0A1G6SKB3)
  (1S,2R)-1-C-(indol-3-yl)glycerol 3-phosphate + L-serine = D-glyceraldehyde 3-phosphate + L-tryptophan + H2O [RHEA:10532]
